Organism: Fictibacillus arsenicus. Proteins placed by automatic annotation (unreviewed entries).

Member: UDP-glucose--hexose-1-phosphate uridylyltransferase (EC 2.7.7.12). Genes: ABE41_011165 (A0A1B1Z580)
  alpha-D-galactose 1-phosphate + UDP-alpha-D-glucose = alpha-D-glucose 1-phosphate + UDP-alpha-D-galactose [RHEA:13989]
Member: UDP-glucose 4-epimerase (EC 5.1.3.2). Genes: ABE41_007090 (A0A1B1Z379), ABE41_018255 (A0A1B1Z996)
  UDP-alpha-D-glucose = UDP-alpha-D-galactose [RHEA:22168]

Pathway: galactose metabolism (carbohydrate metabolism) in Fictibacillus arsenicus.
